Organism: Duganella sacchari. Proteins placed by automatic annotation (unreviewed entries).

Sub-pathway: spermidine from putrescine
Step 1 of 1: spermidine synthase (EC 2.5.1.16). Genes: speE (SAMN05192549_103116, A0A1M7MCM1)
  S-adenosyl 3-(methylsulfanyl)propylamine + putrescine = S-methyl-5'-thioadenosine + spermidine + H(+) [RHEA:12721]

Pathway: spermidine biosynthesis (amine and polyamine biosynthesis) in Duganella sacchari.
